Cell cycle - Caulobacter - Phaeobacter sp. G2
KEGG pathway phae04112
Organism: Phaeobacter sp. G2 (Prokaryotes > Bacteria > Alphaproteobacteria > Phaeobacter)
Projected from a reference pathway through KEGG orthologs, so not all of it need apply to this organism.
Class: Cellular Processes > Cell growth and death

Interactions and regulation (reference wiring, genes placed by orthology)
  Key: -> activation, -| inhibition, => induced expression, =| repressed expression, --- binding, -+- dissociation, ..> indirect effect, -/- lost interaction, ... state change.
  dnaA => N1037_09625 [dnaB]
  N1037_11625 [cckA] -> N1037_12140 [chpT] (phosphorylation)
  N1037_12140 [chpT] -> N1037_11140 [ctrA] (phosphorylation)
  N1037_11140 [ctrA] => N1037_09020 [ftsQ]; ftsZ; ftsA; ftsW; N1037_08980 [murG]; N1037_01385 [ccrM]; N1037_06820 [flp]/N1037_06825 [flp]; N1037_22060 [pleD]
  lon -| N1037_01385 [ccrM]
  the complex of N1037_10375 [clpP] + clpX -| N1037_11140 [ctrA]

Genes
  lon (N1037_09935): (GenBank) endopeptidase La [K01338; EC 3.4.21.53]
  N1037_10375: ATP-dependent Clp protease proteolytic subunit [K01358; EC 3.4.21.92]
  dnaA (N1037_19685): (GenBank) chromosomal replication initiator protein DnaA [K02313]
  N1037_09625: replicative DNA helicase [K02314; EC 5.6.2.3]
  N1037_22060: diguanylate cyclase [K02488; EC 2.7.7.65]
  N1037_08980: UDP-N-acetylglucosamine--N-acetylmuramyl-(pentapeptide) pyrophosphoryl-undecaprenol N-acetylglucosamine transferase [K02563; EC 2.4.1.227]
  N1037_06820: hypothetical protein [K02651]
  N1037_06825: hypothetical protein [K02651]
  ftsZ (N1037_09030): (GenBank) cell division protein FtsZ [K03531]
  clpX (N1037_10380): (GenBank) ATP-dependent Clp protease ATP-binding subunit ClpX [K03544]
  ftsW (N1037_08975): (GenBank) putative lipid II flippase FtsW [K03588; EC 2.4.99.28]
  N1037_09020: cell division protein FtsQ/DivIB [K03589]
  ftsA (N1037_09025): (GenBank) cell division protein FtsA [K03590]
  rseP (N1037_11090): (GenBank) RIP metalloprotease RseP [K11749; EC 3.4.24.-]
  N1037_01385: site-specific DNA-methyltransferase [K13581; EC 2.1.1.72]
  N1037_11140: response regulator transcription factor [K13584]
  N1037_11625: ATP-binding protein [K13587; EC 2.7.13.3]
  N1037_12140: histidine phosphotransferase family protein [K13588]
